Gluconeogenesis in Bordetella genomosp. 10

Class: Carbohydrate biosynthesis. Proteins placed by automatic annotation (unreviewed entries).

Member: phosphoenolpyruvate carboxykinase (GTP) (EC 4.1.1.32). Genes: pckG (CAL29_17175, A0A261RXN9)
  oxaloacetate + GTP = phosphoenolpyruvate + GDP + CO2 [RHEA:10388]
Member: pyruvate, water dikinase (EC 2.7.9.2). Genes: CAL29_16130 (A0A261SDB8)
  pyruvate + ATP + H2O = phosphoenolpyruvate + AMP + phosphate + 2 H(+) [RHEA:11364]
Member: triose-phosphate isomerase (EC 5.3.1.1). Genes: tpiA (CAL29_06905, A0A261SKW0)
  D-glyceraldehyde 3-phosphate = dihydroxyacetone phosphate [RHEA:18585]
